A KEGG organism pathway
Organism: Burkholderia sola (Prokaryotes > Bacteria > Betaproteobacteria > Burkholderia)
The steps and any description are KEGG's general ones. This genome's genes are matched to them by orthology.
Only part of this genome's gene assignments is listed here.

[Genes]
- rplK (ACVQKU_01555): large subunit ribosomal protein L11 [K02867]
- rplN (ACVQKU_01665): large subunit ribosomal protein L14 [K02874]
- rplP (ACVQKU_01650): large subunit ribosomal protein L16 [K02878]
- rplR (ACVQKU_01695): large subunit ribosomal protein L18 [K02881]
- rplW (ACVQKU_01625): large subunit ribosomal protein L23 [K02892]
- rplX (ACVQKU_01670): large subunit ribosomal protein L24 [K02895]
- rpmB (ACVQKU_13170): large subunit ribosomal protein L28 [K02902]
- rplC (ACVQKU_01615): large subunit ribosomal protein L3 [K02906]
- rpmG (ACVQKU_13175): large subunit ribosomal protein L33 [K02913]
- rpmJ (ACVQKU_01725): large subunit ribosomal protein L36 [K02919]
- rplI (ACVQKU_09755): large subunit ribosomal protein L9 [K02939]
- rpsA (ACVQKU_05010): small subunit ribosomal protein S1 [K02945]
- rpsL (ACVQKU_01590): small subunit ribosomal protein S12 [K02950]
- rpsN (ACVQKU_01680): small subunit ribosomal protein S14 [K02954]
- rpsR (ACVQKU_09760): small subunit ribosomal protein S18 [K02963]
- rpsS (ACVQKU_01635): small subunit ribosomal protein S19 [K02965]
- rpsB (ACVQKU_10540): small subunit ribosomal protein S2 [K02967]
- rpsU (ACVQKU_01050): small subunit ribosomal protein S21 [K02970]
- rpsU (ACVQKU_28460): small subunit ribosomal protein S21 [K02970]
- rpsD (ACVQKU_01740): small subunit ribosomal protein S4 [K02986]
- rpsF (ACVQKU_09770): small subunit ribosomal protein S6 [K02990]
- rpsG (ACVQKU_01595): small subunit ribosomal protein S7 [K02992]
- rpsH (ACVQKU_01685): small subunit ribosomal protein S8 [K02994]
- rpsI (ACVQKU_03280): small subunit ribosomal protein S9 [K02996]

Name of this pathway: Ribosome - Burkholderia sola
KEGG pathway bsoa03010
Class: Genetic Information Processing > Translation
